Gluconeogenesis in Brevundimonas viscosa

Class: Carbohydrate biosynthesis. Proteins placed by automatic annotation (unreviewed entries).

Member: phosphoenolpyruvate carboxykinase (GTP) (EC 4.1.1.32). Genes: pckG (SAMN05192570_2042, A0A1I6RZT7)
  oxaloacetate + GTP = phosphoenolpyruvate + GDP + CO2 [RHEA:10388]
Member: glucose-6-phosphate isomerase (EC 5.3.1.9). Genes: pgi (SAMN05192570_0846, A0A1I6P5G3)
  alpha-D-glucose 6-phosphate = beta-D-fructose 6-phosphate [RHEA:11816]
Member: triose-phosphate isomerase (EC 5.3.1.1). Genes: tpiA (SAMN05192570_2297, A0A1I6S977)
  D-glyceraldehyde 3-phosphate = dihydroxyacetone phosphate [RHEA:18585]
